Tyrosine metabolism - Roseovarius indicus
KEGG pathway rid00350
Organism: Roseovarius indicus (Prokaryotes > Bacteria > Alphaproteobacteria > Roseovarius)
Genes are placed on KEGG's reference pathway by orthology. The organism may not use every step.
Class: Metabolism > Amino acid metabolism

Tyrosine degradation, tyrosine => homogentisate (module M00044, partly present)
(1) L-Tyrosine <=> 3-(4-Hydroxyphenyl)pyruvate. L-Tyrosine + 2-Oxoglutarate <=> 3-(4-Hydroxyphenyl)pyruvate + L-Glutamate (R00734, EC 2.6.1.1, 2.6.1.9). Catalysed by aspartate aminotransferase: RIdsm_03356, RIdsm_04371; aspartate aminotransferase: tyrB (RIdsm_04709); histidinol-phosphate aminotransferase: hisC (RIdsm_03560), hisC2 (RIdsm_04219).
(2) 3-(4-Hydroxyphenyl)pyruvate => Homogentisate. 3-(4-Hydroxyphenyl)pyruvate + Oxygen <=> Homogentisate + CO2 (R02521, EC 1.13.11.27). Catalysed by 4-hydroxyphenylpyruvate dioxygenase: hpd (RIdsm_01953).
(3) Homogentisate => 4-Maleylacetoacetate. Homogentisate + Oxygen <=> 4-Maleylacetoacetate (R02519, EC 1.13.11.5). Catalysed by homogentisate 1,2-dioxygenase: hmgA (RIdsm_04836).
(4) 4-Maleylacetoacetate => 4-Fumarylacetoacetate. Reaction R03181. No gene is listed for this step.
(5) 4-Fumarylacetoacetate => Acetoacetate + Fumarate. Acetoacetate + Fumarate <=> 4-Fumarylacetoacetate + H2O (R01364, EC 3.7.1.2). Catalysed by fumarylacetoacetate (FAA) hydrolase: RIdsm_04838.

Further reactions
  5-Carboxymethyl-2-hydroxymuconate <=> 5-Carboxy-2-oxohept-3-enedioate (R04379, EC 5.3.3.10). Catalysed by 5-carboxymethyl-2-hydroxymuconate isomerase: RIdsm_00334.
  3,4-Dihydroxy-L-phenylalanine => Dopamine. 3,4-Dihydroxy-L-phenylalanine <=> Dopamine + CO2 (R02080, EC 4.1.1.28). Catalysed by aromatic-L-amino-acid/L-tryptophan decarboxylase: ddc (RIdsm_05196).
  3,4-Dihydroxyphenylacetaldehyde => 3,4-Dihydroxyphenylacetate. 3,4-Dihydroxyphenylacetaldehyde + NAD+ + H2O <=> 3,4-Dihydroxyphenylacetate + NADH + H+ (R03300, EC 1.2.1.39). Catalysed by phenylacetaldehyde dehydrogenase: feaB_3 (RIdsm_01529), feaB_2 (RIdsm_01099).
  L-Tyrosine => Tyramine. L-Tyrosine <=> Tyramine + CO2 (R00736, EC 4.1.1.28). Catalysed by aromatic-L-amino-acid/L-tryptophan decarboxylase: ddc.
  Tyramine => 4-Hydroxyphenylacetaldehyde. Tyramine + H2O + Oxygen <=> 4-Hydroxyphenylacetaldehyde + Ammonia + Hydrogen peroxide (R02382, EC 1.4.3.4). Catalysed by monoamine oxidase: RIdsm_00324.
  4-Hydroxyphenylacetaldehyde <=> 4-Hydroxyphenylacetate. 4-Hydroxyphenylacetaldehyde + NAD+ + H2O <=> 4-Hydroxyphenylacetate + NADH + H+ (R02695, EC 1.2.1.39). Catalysed by phenylacetaldehyde dehydrogenase: feaB_3, feaB_2.
  3-Fumarylpyruvate => Pyruvate + Fumarate. 3-Fumarylpyruvate + H2O <=> Fumarate + Pyruvate (R01085, EC 3.7.1.20). Catalysed by fumarylpyruvate hydrolase: nagK (RIdsm_00562).
  2,4-Dihydroxyhept-2-enedioate => Succinate semialdehyde. Succinate semialdehyde + Pyruvate <=> 2,4-Dihydroxyhept-2-enedioate (R01647, EC 4.1.2.52). Catalysed by 4-hydroxy-2-oxoheptanedioate aldolase: garL (RIdsm_01847), hpcH (RIdsm_04849).
  Succinate semialdehyde => Succinate. Succinate semialdehyde + NAD+ + H2O <=> Succinate + NADH + H+ (R00713, EC 1.2.1.16). Catalysed by succinate-semialdehyde dehydrogenase / glutarate-semialdehyde dehydrogenase: araE_2 (RIdsm_01349), sad (RIdsm_02773), araE_1 (RIdsm_01039), gabD_2 (RIdsm_05107).
  Succinate semialdehyde => Succinate. Succinate semialdehyde + NADP+ + H2O <=> Succinate + NADPH + H+ (R00714, EC 1.2.1.16, 1.2.1.79). Catalysed by succinate-semialdehyde dehydrogenase / glutarate-semialdehyde dehydrogenase: araE_2, sad, araE_1, gabD_2.
  Dopamine => 3,4-Dihydroxyphenylacetaldehyde. Dopamine + H2O + Oxygen <=> 3,4-Dihydroxyphenylacetaldehyde + Ammonia + Hydrogen peroxide (R04300, EC 1.4.3.4). Catalysed by monoamine oxidase: RIdsm_00324.
  3-Methoxytyramine => 3-Methoxy-4-hydroxyphenylacetaldehyde. 3-Methoxytyramine + H2O + Oxygen <=> 3-Methoxy-4-hydroxyphenylacetaldehyde + Hydrogen peroxide + Ammonia (R04890, EC 1.4.3.4). Catalysed by monoamine oxidase: RIdsm_00324.
  L-Noradrenaline => 3,4-Dihydroxymandelaldehyde. L-Noradrenaline + H2O + Oxygen <=> 3,4-Dihydroxymandelaldehyde + Ammonia + Hydrogen peroxide (R02532, EC 1.4.3.4). Catalysed by monoamine oxidase: RIdsm_00324.
  L-Normetanephrine => 3-Methoxy-4-hydroxyphenylglycolaldehyde. L-Normetanephrine + H2O + Oxygen <=> 3-Methoxy-4-hydroxyphenylglycolaldehyde + Ammonia + Hydrogen peroxide (R04893, EC 1.4.3.4). Catalysed by monoamine oxidase: RIdsm_00324.
  L-Adrenaline => 3,4-Dihydroxymandelaldehyde. L-Adrenaline + H2O + Oxygen <=> 3,4-Dihydroxymandelaldehyde + Methylamine + Hydrogen peroxide (R02919, EC 1.4.3.4). Catalysed by monoamine oxidase: RIdsm_00324.
  L-Metanephrine => 3-Methoxy-4-hydroxyphenylglycolaldehyde. L-Metanephrine + H2O + Oxygen <=> 3-Methoxy-4-hydroxyphenylglycolaldehyde + Hydrogen peroxide + Methylamine (R04894, EC 1.4.3.4). Catalysed by monoamine oxidase: RIdsm_00324.
  3,4-Dihydroxyphenylethyleneglycol <=> 3,4-Dihydroxymandelaldehyde. 3,4-Dihydroxyphenylethyleneglycol + NAD+ <=> 3,4-Dihydroxymandelaldehyde + NADH + H+ (R04880, EC 1.1.1.1). Catalysed by S-(hydroxymethyl)glutathione dehydrogenase / alcohol dehydrogenase: flhA_2 (RIdsm_04632); alcohol dehydrogenase, propanol-preferring: adhT_2 (RIdsm_01565).
